Organism: Sequoiadendron giganteum
Source: MapMan bin assignment (PLAZA 5.0)

Genes assigned to this bin (4):
SEGI_06253, SEGI_09016, SEGI_33076, SEGI_37535

MapMan bin: Nutrient uptake > metal homeostasis > copper > regulation > copper homeostasis co-regulator (KIN17)
Identifier: 25.4.3.1.2
Parent bin: Nutrient uptake > metal homeostasis > copper > regulation
